MapMan bin: Multi-process regulation > UPR (Unfolded Protein Response) signalling
Species: Oryza sativa ssp. indica
Database: MapMan bin assignment (PLAZA 5.0)
Identifier: 27.11
Parent bin: Multi-process regulation
Child terms with annotated genes: Multi-process regulation > UPR (Unfolded Protein Response) signalling > IRE1-bZIP60 pathway (14); Multi-process regulation > UPR (Unfolded Protein Response) signalling > S1P/S2P-bZIP17/28 pathway (6)

Multi-process regulation > UPR (Unfolded Protein Response) signalling > IRE1-bZIP60 pathway (14):
- OsR498G0100392200.01
- OsR498G0101665900.01
- OsR498G0612703800.01
- OsR498G0612970100.01
- OsR498G0713415100.01
- OsR498G0713423300.01
- OsR498G0713424800.01
- OsR498G0714268500.01
- OsR498G0714848100.01
- OsR498G1019048600.01
- OsR498G1120444100.01
- OsR498G1120444500.01
- OsR498G1120445100.01
- OsR498G1221888700.01

Multi-process regulation > UPR (Unfolded Protein Response) signalling > S1P/S2P-bZIP17/28 pathway (6):
- OsR498G0101676600.01
- OsR498G0202814300.01
- OsR498G0510829200.01
- OsR498G0611475800.01
- OsR498G0611674900.01
- OsR498G0714848100.01
